EMBL GEMs Macrococcus canis KM45013: Transport, Outer Membrane Porin
Organism: Macrococcus canis KM45013
31 reactions.
The model file names no subsystems; reactions are grouped by the subsystem or pathway that their identifiers have in BiGG, VMH, KEGG or MetaCyc, so a group may be only a fragment of its pathway.

reaction | equation | compartment | EC | gene rule | PMID
23cAMP transport via diffusion (extracellular to periplasm) | 2',3'-Cyclic AMP [extracellular space] <=> 2',3'-Cyclic AMP [periplasm] | several | - | - | -
23cCMP transport via diffusion (extracellular to periplasm) | 2',3'-Cyclic CMP [extracellular space] <=> 2',3'-Cyclic CMP [periplasm] | several | - | - | -
23cGMP transport via diffusion (extracellular to periplasm) | 2',3'-Cyclic GMP [extracellular space] <=> 2',3'-Cyclic GMP [periplasm] | several | - | - | -
23cUMP transport via diffusion (extracellular to periplasm) | 2',3'-Cyclic UMP [extracellular space] <=> 2',3'-Cyclic UMP [periplasm] | several | - | - | -
LalaDgluMdap (tripeptide) transport via diffusion (extracellular to periplasm) | L-alanine-D-glutamate-meso-2,6-diaminoheptanedioate [extracellular space] <=> L-alanine-D-glutamate-meso-2,6-diaminoheptanedioate [periplasm] | several | - | - | -
LalaDgluMdapDala (pentapeptide) transport via diffusion (extracellular to periplasm) | L-alanine-D-glutamate-meso-2,6-diaminoheptanedioate-D-alanine [extracellular space] <=> L-alanine-D-glutamate-meso-2,6-diaminoheptanedioate-D-alanine [periplasm] | several | - | - | -
D-alanyl-D-alanine (DalaDala) transport via diffusion (extracellular to periplasm) | D-Alanyl-D-alanine [extracellular space] <=> D-Alanyl-D-alanine [periplasm] | several | - | - | -
L-alanine transport via diffusion (extracellular to periplasm) | L-Alanine [extracellular space] <=> L-Alanine [periplasm] | several | - | - | -
GlcNAc-anhMurNAc transport via diffusion (extracellular to periplasm) | N-Acetyl-D-glucosamine(anhydrous)N-Acetylmuramic acid [extracellular space] <=> N-Acetyl-D-glucosamine(anhydrous)N-Acetylmuramic acid [periplasm] | several | - | - | -
Beta-alanine transport via diffusion (extracellular to periplasm) | Beta-Alanine [extracellular space] <=> Beta-Alanine [periplasm] | several | - | - | -
L-carnitine transport via diffusion (extracellular to periplasm) | L-Carnitine [extracellular space] <=> L-Carnitine [periplasm] | several | - | - | -
Copper (Cu+2) transport via diffusion (extracellular to periplasm) | Cu2+ [extracellular space] <=> Cu2+ [periplasm] | several | - | - | -
Cytidine transport via diffusion (extracellular to periplasm) | Cytidine [extracellular space] <=> Cytidine [periplasm] | several | - | - | -
D-serine transport via diffusion (extracellular to periplasm) | D-Serine [extracellular space] <=> D-Serine [periplasm] | several | - | - | -
Fructose 6-phosphate transport via diffusion (extracellular to periplasm) | D-Fructose 6-phosphate [extracellular space] <=> D-Fructose 6-phosphate [periplasm] | several | - | - | -
Formaldehyde transport via diffusion (extracellular to periplasm) | Formaldehyde [extracellular space] <=> Formaldehyde [periplasm] | several | - | - | -
Iron (II) transport via diffusion (extracellular to periplasm) | Fe2+ [extracellular space] <=> Fe2+ [periplasm] | several | - | - | -
Glucose 6-phosphate transport via diffusion (extracellular to periplasm) | D-Glucose 6-phosphate [extracellular space] <=> D-Glucose 6-phosphate [periplasm] | several | - | - | -
D-glucosamine 6-phosphate transport via diffusion (extracellular to periplasm) | D-Glucosamine 6-phosphate [extracellular space] <=> D-Glucosamine 6-phosphate [periplasm] | several | - | - | -
D-glucarate transport via diffusion (extracellular to periplasm) | D-Glucarate [extracellular space] <=> D-Glucarate [periplasm] | several | - | - | -
Glycine transport via diffusion (extracellular to periplasm) | Glycine [extracellular space] <=> Glycine [periplasm] | several | - | - | -
Guanosine transport via diffusion (extracellular to periplasm) | Guanosine [extracellular space] <=> Guanosine [periplasm] | several | - | - | -
H2O transport via diffusion (extracellular to periplasm) | H2O [extracellular space] <=> H2O [periplasm] | several | - | none (spontaneous) | -
Potassium transport via diffusion (extracellular to periplasm) | Potassium [extracellular space] <=> Potassium [periplasm] | several | - | - | -
L-alanyl-L-glutamate transport via diffusion (extracellular to periplasm) | L-alanine-L-glutamate [extracellular space] <=> L-alanine-L-glutamate [periplasm] | several | - | - | -
Mannose 6-phosphate transport via diffusion (extracellular to periplasm) | D-Mannose 6-phosphate [extracellular space] <=> D-Mannose 6-phosphate [periplasm] | several | - | - | -
Melibiose transport via diffusion (extracellular to periplasm) | Melibiose [extracellular space] <=> Melibiose [periplasm] | several | - | - | -
Ammonia transport via diffusion (extracellular to periplasm) | Ammonium [extracellular space] <=> Ammonium [periplasm] | several | - | none (spontaneous) | -
Phosphate transport via diffusion (extracellular to periplasm) | Phosphate [extracellular space] <=> Phosphate [periplasm] | several | - | - | -
Putrescine transport via diffusion (extracellular to periplasm) | Putrescine [extracellular space] <=> Putrescine [periplasm] | several | - | - | -
Shikimate transport via diffusion (extracellular to periplasm) | Shikimate [extracellular space] <=> Shikimate [periplasm] | several | - | - | -